Tetrahydrofolate biosynthesis in Salinispora tropica CNB-440

Class: Cofactor biosynthesis. Proteins placed by automatic annotation (unreviewed entries).

Sub-pathway: 2-amino-4-hydroxy-6-hydroxymethyl-7,8-dihydropteridine diphosphate from 7,8-dihydroneopterin triphosphate
Step 3 of 4: dihydroneopterin aldolase (EC 4.1.2.25). Genes: Strop_4296 (A4XCR7)
  7,8-dihydroneopterin = 6-hydroxymethyl-7,8-dihydropterin + glycolaldehyde [RHEA:10540]
Step 4 of 4: 2-amino-4-hydroxy-6-hydroxymethyldihydropteridine diphosphokinase (EC 2.7.6.3). Genes: Strop_4295 (A4XCR6)
  6-hydroxymethyl-7,8-dihydropterin + ATP = (7,8-dihydropterin-6-yl)methyl diphosphate + AMP + H(+) [RHEA:11412]

Not placed at a step:
Other members. Genes: Strop_0702 (A4X2S9)
